# Phosphotransferase system (PTS) - Exiguobacterium mexicanum
KEGG pathway emex02060
Organism: Exiguobacterium mexicanum (Prokaryotes > Bacteria > Bacilli > Exiguobacterium)
Projected from a reference pathway through KEGG orthologs, so not all of it need apply to this organism.
Only part of this genome's gene assignments is listed here.
Class: Environmental Information Processing > Membrane transport

Interactions and regulation (reference wiring, genes placed by orthology)
Key: -> activation, -| inhibition, => induced expression, =| repressed expression, --- binding, -+- dissociation, ..> indirect effect, -/- lost interaction, ... state change.
pfkB is linked to beta-D-Fructose 1,6-bisphosphate (relation type not given)
N-Acetyl-D-glucosamine is linked to nagE (relation type not given)
nagE is linked to N-Acetyl-D-glucosamine 6-phosphate (relation type not given)
Arbutin/Salicin is linked to ACNOIU_14695 [bglF] (relation type not given)
ACNOIU_14695 [bglF] is linked to Arbutin 6-phosphate/Salicin 6-phosphate (relation type not given)
alpha,alpha-Trehalose is linked to treP (relation type not given)
treP is linked to alpha,alpha'-Trehalose 6-phosphate (relation type not given)
Cellobiose/Chitobiose is linked to celB/ACNOIU_13155 [celB] (relation type not given)
celB/ACNOIU_13155 [celB] is linked to N,N'-Diacetylchitobiose 6'-phosphate/6-Phospho-beta-D-glucosyl-(1,4)-D-glucose (relation type not given)

Genes
pfkB (ACNOIU_08365): 1-phosphofructokinase [K00882; EC 2.7.1.56]
ACNOIU_14695: beta-glucoside-specific PTS transporter subunit IIABC [K02757; EC 2.7.1.-]
ACNOIU_13155: PTS transporter subunit EIIC [K02761]
celB (ACNOIU_14650): PTS cellobiose transporter subunit IIC [K02761]
ACNOIU_08360: PTS fructose transporter subunit IIABC [K02770; EC 2.7.1.202]
nagE (ACNOIU_14745): N-acetylglucosamine PTS system EIICBA or EIICB component [K02804; EC 2.7.1.193]
treP (ACNOIU_04125): trehalose PTS system EIIBC or EIIBCA component [K02819; EC 2.7.1.201]
ptsP (ACNOIU_04925): phosphoenolpyruvate-protein phosphotransferase (PTS system enzyme I) [K08483; EC 2.7.3.9]
